CoA synthesis in Lactobacillus amylovorus 30SC
Subsystem of AGORA2 Lactobacillus amylovorus 30SC, a genome-scale metabolic model of Lactobacillus amylovorus 30SC, version 2.01. It holds 10 reactions and 8 genes.
Reactions are grouped by the subsystem they have in other AGORA2 strains.

- 2-Dehydropantoate <-> 3-methyl-2-oxobutanoate + formaldehyde in the cytoplasm. 2 dehydropantoate formaldehyde lyase 3 methyl 2 oxobutanoate forming, encoded by LAC30SC_RS08200. MetaNetX MNXR7147.
- apoprotein + CoA -> acyl carrier protein + H+ + adenosine 3,5-bismonophosphate(4-) in the cytoplasm. acyl-carrier protein synthase (EC 2.7.8.7), encoded by LAC30SC_RS01270. MetaNetX MNXR81542.
- 2-Dehydropantoate + H+ + NADPH -> NADP+ + (R)-Pantoate in the cytoplasm. 2-dehydropantoate 2-reductase (EC 1.1.1.169), encoded by 891391.3.1016.peg.
- ATP + (R)-Pantothenate -> D-4-Phosphopantothenate + ADP + H+ in the cytoplasm. Pantothenate Kinase (EC 2.7.1.33), encoded by 891391.3.1778_7.peg. Rhea 16376; KEGG R03018; MetaNetX MNXR103050.
- D-4-Phosphopantothenate + ATP + L-cysteine -> N-((R)-4-Phosphopantothenoyl)-L-cysteine + AMP + H+ + Diphosphate in the cytoplasm. Phosphopantothenate-Cysteine Ligase (EC 6.3.2.-, 6.3.2.5), encoded by LAC30SC_RS04800. Rhea 25159; KEGG R04230; MetaNetX MNXR103120.
- N-((R)-4-Phosphopantothenoyl)-L-cysteine + H+ -> CO2 + Pantetheine 4-phosphate in the cytoplasm. Phosphopantothenoylcysteine Decarboxylase (EC 4.1.1.36), encoded by 891391.3.935.peg. Rhea 16796; KEGG R03269; MetaNetX MNXR103098.
- ATP + H+ + Pantetheine 4-phosphate -> Dephospho-CoA + Diphosphate in the cytoplasm. Phosphopantetheine Adenylyltransferase (Ec 2.7.7.3), encoded by 891391.3.829_15.peg. MetaNetX MNXR4514.
- ATP + Dephospho-CoA -> ADP + CoA + H+ in the cytoplasm. Dephospho Coenzyme A Kinase (EC 2.7.1.24), encoded by 891391.3.1646_12.peg. Rhea 18248; KEGG R00130; MetaNetX MNXR97762.
- ATP + pantetheine <-> ADP + H+ + Pantetheine 4-phosphate in the cytoplasm. ATP:Pantothenate 4-Phosphotransferase (EC 2.7.1.33), encoded by 891391.3.1778_7.peg. MetaNetX MNXR5843.
- D-4-Phosphopantothenate + CTP + L-cysteine -> N-((R)-4-Phosphopantothenoyl)-L-cysteine + CMP + H+ + Diphosphate in the cytoplasm. (R)-4-Phosphopantothenate:L-Cysteine Ligase Ec:6.3.2.5, encoded by 891391.3.935.peg. MetaNetX MNXR4400.